Pyruvate metabolism in Erysipelatoclostridium ramosum ERR1203924
Subsystem of AGORA2 Erysipelatoclostridium ramosum ERR1203924, a genome-scale metabolic model of Erysipelatoclostridium ramosum ERR1203924, version 2.01. It holds 15 reactions and 23 genes.

1. acetaldehyde dehydrogenase (acetylating) (ACALD), EC 1.2.1.10
   Acetaldehyde + CoA + NAD+ ⇌ Acetyl-CoA + H+ + NADH  (cytosol)
   Genes: ERR1203924.contigs.RAST.CDS.2900

2. Acetyl-CoA:carbon-dioxide ligase (ADP-forming) (ACCOACL), EC 6.4.1.2
   Acetyl-CoA + Carboxybiotin-carboxyl-carrier protein → Holocarboxylase (biotin covalent bound to Lys residue of apoC) + Malonyl-CoA  (cytosol)
   Genes: ERR1203924.contigs.RAST.CDS.728 and ERR1203924.contigs.RAST.CDS.729

3. Pyruvate-flavodoxin oxidoreductase (EC 1.2.7.-) (POR4), EC 1.2.7.1
   Acetyl-CoA + CO2 + Reduced ferredoxin ⇌ CoA + Oxidized ferredoxin + H+ + Pyruvate  (cytosol)
   Genes: ERR1203924.contigs.RAST.CDS.1386 or ERR1203924.contigs.RAST.CDS.1387 or ERR1203924.contigs.RAST.CDS.1387 or ERR1203924.contigs.RAST.CDS.1386 or ERR1203924.contigs.RAST.CDS.531

4. D-Lactate Dehydrogenase (LDH_D), EC 1.1.1.28
   D-lactate + NAD+ ⇌ H+ + NADH + Pyruvate  (cytosol)
   Genes: ERR1203924.contigs.RAST.CDS.2341 or ERR1203924.contigs.RAST.CDS.2173

5. pyruvate formate lyase (PFL), EC 2.3.1.54
   CoA + Pyruvate → Acetyl-CoA + Formate  (cytosol)
   Genes: (ERR1203924.contigs.RAST.CDS.793 or ERR1203924.contigs.RAST.CDS.1391 or ERR1203924.contigs.RAST.CDS.76 or ERR1203924.contigs.RAST.CDS.641 or ERR1203924.contigs.RAST.CDS.1144 or ERR1203924.contigs.RAST.CDS.202 or ERR1203924.contigs.RAST.CDS.697) or (ERR1203924.contigs.RAST.CDS.640 or ERR1203924.contigs.RAST.CDS.1390 or ERR1203924.contigs.RAST.CDS.696)

6. phosphotransacetylase (PTAr), EC 2.3.1.8
   Acetyl-CoA + phosphate ⇌ Acetyl phosphate + CoA  (cytosol)

7. acetate kinase (ACKr), EC 2.7.2.1
   Acetate + ATP ⇌ Acetyl phosphate + ADP  (cytosol)
   Genes: ERR1203924.contigs.RAST.CDS.1535 or ERR1203924.contigs.RAST.CDS.1681

8. alcohol dehydrogenase (glycerol) (ALCD19), EC 1.1.1.1
   D-Glyceraldehyde + H+ + NADH ⇌ Glycerol + NAD+  (cytosol)
   Genes: ERR1203924.contigs.RAST.CDS.2900

9. D-Lactate dehydrogenase irreversible (D_LACD), EC 1.1.2.4, 1.1.2.5
   2 Ferricytochrome c + D-lactate → 2 Ferrocytochrome C + 2 H+ + Pyruvate  (cytosol)
   Genes: ERR1203924.contigs.RAST.CDS.2341 or ERR1203924.contigs.RAST.CDS.2173

10. D-lactate dehydrogenase (LDH_D2), EC 1.1.2.4
   D-lactate + Ubiquinone-8 → Pyruvate + Ubiquinol-8  (cytosol)
   Genes: ERR1203924.contigs.RAST.CDS.2173 or ERR1203924.contigs.RAST.CDS.2341

11. L-Lactate dehydrogenase, irreversible (L_LACD)
   2 Ferricytochrome c + L-lactate → 2 Ferrocytochrome C + 2 H+ + Pyruvate  (cytosol)
   Genes: ERR1203924.contigs.RAST.CDS.1191

12. L-Lactate dehydrogenase (ubiquinone) (L_LACD2), EC 1.1.2.3
   L-lactate + Ubiquinone-8 → Pyruvate + Ubiquinol-8  (cytosol)
   Genes: ERR1203924.contigs.RAST.CDS.1191

13. L-Lactate dehydrogenase (menaquinone) (L_LACD3), EC 1.1.2.3
   L-lactate + Menaquinone 8 → Menaquinol 8 + Pyruvate  (cytosol)
   Genes: ERR1203924.contigs.RAST.CDS.1191

14. Methylglyoxal Synthase (MGSA), EC 4.2.3.3
   Dihydroxyacetone phosphate → methylglyoxal + phosphate  (cytosol)
   Genes: ERR1203924.contigs.RAST.CDS.1367

15. Lactoylglutathione Lyase (LGTHL), EC 4.4.1.5
   Reduced glutathione + methylglyoxal → (R)-S-lactoylglutathionate(1-)  (cytosol)
   Genes: ERR1203924.contigs.RAST.CDS.3456

Genes: ERR1203924.contigs.RAST.CDS.2900, ERR1203924.contigs.RAST.CDS.728, ERR1203924.contigs.RAST.CDS.729, ERR1203924.contigs.RAST.CDS.1535, ERR1203924.contigs.RAST.CDS.1681, ERR1203924.contigs.RAST.CDS.2341, ERR1203924.contigs.RAST.CDS.2173, ERR1203924.contigs.RAST.CDS.3456, ERR1203924.contigs.RAST.CDS.1191, ERR1203924.contigs.RAST.CDS.1367, ERR1203924.contigs.RAST.CDS.793, ERR1203924.contigs.RAST.CDS.1391, ERR1203924.contigs.RAST.CDS.76, ERR1203924.contigs.RAST.CDS.641, ERR1203924.contigs.RAST.CDS.1144, ERR1203924.contigs.RAST.CDS.202, ERR1203924.contigs.RAST.CDS.697, ERR1203924.contigs.RAST.CDS.640, ERR1203924.contigs.RAST.CDS.1390, ERR1203924.contigs.RAST.CDS.696, ERR1203924.contigs.RAST.CDS.1386, ERR1203924.contigs.RAST.CDS.1387, ERR1203924.contigs.RAST.CDS.531